Cell Envelope Biosynthesis in Flavobacterium fluvii DSM 19978
Subsystem of EMBL GEMs Flavobacterium fluvii DSM 19978, a genome-scale metabolic model of Flavobacterium fluvii DSM 19978. It holds 92 reactions and 41 genes.
The model file names no subsystems; reactions are grouped by the subsystem or pathway that their identifiers have in BiGG, VMH, KEGG or MetaCyc, so a group may be only a fragment of its pathway.

1. 3-oxoacyl-[acyl-carrier-protein] reductase (n-C4:0) (3OAR40), EC 1.1.1.100
   Acetoacetyl-ACP + H+ + NADPH <-> (3R)-3-Hydroxyacyl-[acyl-carrier protein] + NADP+  (cytosol)
   Genes: WP_073368840.1 or WP_073370427.1 or WP_073371386.1

2. 3-hydroxyacyl-[acyl-carrier-protein] dehydratase (n-C4:0) (3HAD40), EC 4.2.1.58
   (3R)-3-Hydroxyacyl-[acyl-carrier protein] -> But-2-enoyl-[acyl-carrier protein] + H2O  (cytosol)
   Genes: WP_073371406.1 or WP_073371621.1

3. Enoyl-[acyl-carrier-protein] reductase (NADH) (n-C4:0) (EAR40x), EC 2.3.1.-
   But-2-enoyl-[acyl-carrier protein] + H+ + NADH -> Butyryl-ACP (n-C4:0ACP) + NAD+  (cytosol)
   Genes: WP_073371633.1

4. 3-oxoacyl-[acyl-carrier-protein] synthase (n-C6:0) (3OAS60), EC 2.3.1.86
   Butyryl-ACP (n-C4:0ACP) + H+ + Malonyl-[acyl-carrier protein] -> 3-Oxohexanoyl-[acyl-carrier protein] + Acyl carrier protein + CO2  (cytosol)
   Genes: WP_073368968.1 or WP_073371407.1 or WP_073371504.1 or WP_073371517.1 or WP_073371855.1

5. 3-oxoacyl-[acyl-carrier-protein] reductase (n-C6:0) (3OAR60), EC 2.3.1.86
   3-Oxohexanoyl-[acyl-carrier protein] + H+ + NADPH <-> (R)-3-Hydroxyhexanoyl-[acyl-carrier protein] + NADP+  (cytosol)
   Genes: WP_073368840.1 or WP_073370427.1 or WP_073371386.1

6. 3-hydroxyacyl-[acyl-carrier-protein] dehydratase (n-C6:0) (3HAD60), EC 4.2.1.59
   (R)-3-Hydroxyhexanoyl-[acyl-carrier protein] -> H2O + Trans-Hex-2-enoyl-[acyl-carrier protein]  (cytosol)
   Genes: WP_073371406.1 or WP_073371621.1

7. Enoyl-[acyl-carrier-protein] reductase (NADH) (n-C6:0) (EAR60x), EC 2.3.1.-
   H+ + NADH + Trans-Hex-2-enoyl-[acyl-carrier protein] -> Hexanoyl-ACP (n-C6:0ACP) + NAD+  (cytosol)
   Genes: WP_073371633.1

8. 3-oxoacyl-[acyl-carrier-protein] synthase (n-C8:0) (3OAS80), EC 2.3.1.86
   H+ + Hexanoyl-ACP (n-C6:0ACP) + Malonyl-[acyl-carrier protein] -> 3-Oxooctanoyl-[acyl-carrier protein] + Acyl carrier protein + CO2  (cytosol)
   Genes: WP_073368968.1 or WP_073371407.1 or WP_073371504.1 or WP_073371517.1 or WP_073371855.1

9. 3-oxoacyl-[acyl-carrier-protein] reductase (n-C8:0) (3OAR80), EC 2.3.1.86
   3-Oxooctanoyl-[acyl-carrier protein] + H+ + NADPH <-> (R)-3-Hydroxyoctanoyl-[acyl-carrier protein] + NADP+  (cytosol)
   Genes: WP_073368840.1 or WP_073370427.1 or WP_073371386.1

10. 3-hydroxyacyl-[acyl-carrier-protein] dehydratase (n-C8:0) (3HAD80), EC 4.2.1.59
   (R)-3-Hydroxyoctanoyl-[acyl-carrier protein] -> H2O + Trans-Oct-2-enoyl-[acyl-carrier protein]  (cytosol)
   Genes: WP_073371406.1 or WP_073371621.1

11. Enoyl-[acyl-carrier-protein] reductase (NADH) (n-C8:0) (EAR80x), EC 2.3.1.-
   H+ + NADH + Trans-Oct-2-enoyl-[acyl-carrier protein] -> NAD+ + Octanoyl-ACP (n-C8:0ACP)  (cytosol)
   Genes: WP_073371633.1

12. 3-oxoacyl-[acyl-carrier-protein] synthase (n-C10:0) (3OAS100), EC 2.3.1.86
   H+ + Malonyl-[acyl-carrier protein] + Octanoyl-ACP (n-C8:0ACP) -> 3-Oxodecanoyl-[acyl-carrier protein] + Acyl carrier protein + CO2  (cytosol)
   Genes: WP_073368968.1 or WP_073371407.1 or WP_073371504.1 or WP_073371517.1 or WP_073371855.1

13. 3-oxoacyl-[acyl-carrier-protein] reductase (n-C10:0) (3OAR100), EC 2.3.1.86
   3-Oxodecanoyl-[acyl-carrier protein] + H+ + NADPH <-> (R)-3-Hydroxydecanoyl-[acyl-carrier protein] + NADP+  (cytosol)
   Genes: WP_073368840.1 or WP_073370427.1 or WP_073371386.1

14. 3-hydroxyacyl-[acyl-carrier-protein] dehydratase (n-C10:0) (3HAD100), EC 4.2.1.59
   (R)-3-Hydroxydecanoyl-[acyl-carrier protein] -> H2O + Trans-Dec-2-enoyl-[acyl-carrier protein]  (cytosol)
   Genes: WP_073371406.1 or WP_073371621.1

15. Enoyl-[acyl-carrier-protein] reductase (NADH) (n-C10:0) (EAR100x), EC 2.3.1.-
   H+ + NADH + Trans-Dec-2-enoyl-[acyl-carrier protein] -> Decanoyl-ACP (n-C10:0ACP) + NAD+  (cytosol)
   Genes: WP_073371633.1

16. 3-oxoacyl-[acyl-carrier-protein] synthase (n-C12:0) (3OAS120), EC 2.3.1.86
   Decanoyl-ACP (n-C10:0ACP) + H+ + Malonyl-[acyl-carrier protein] -> 3-Oxododecanoyl-[acyl-carrier protein] + Acyl carrier protein + CO2  (cytosol)
   Genes: WP_073368968.1 or WP_073371407.1 or WP_073371504.1 or WP_073371517.1 or WP_073371855.1

17. 3-oxoacyl-[acyl-carrier-protein] reductase (n-C12:0) (3OAR120), EC 2.3.1.86
   3-Oxododecanoyl-[acyl-carrier protein] + H+ + NADPH <-> (R)-3-Hydroxydodecanoyl-[acyl-carrier protein] + NADP+  (cytosol)
   Genes: WP_073368840.1 or WP_073370427.1 or WP_073371386.1

18. 3-hydroxyacyl-[acyl-carrier-protein] dehydratase (n-C12:0) (3HAD120), EC 4.2.1.59
   (R)-3-Hydroxydodecanoyl-[acyl-carrier protein] -> H2O + Trans-Dodec-2-enoyl-[acyl-carrier protein]  (cytosol)
   Genes: WP_073371406.1 or WP_073371621.1

19. Enoyl-[acyl-carrier-protein] reductase (NADH) (n-C12:0) (EAR120x), EC 2.3.1.-
   H+ + NADH + Trans-Dodec-2-enoyl-[acyl-carrier protein] -> Dodecanoyl-ACP (n-C12:0ACP) + NAD+  (cytosol)
   Genes: WP_073371633.1

20. 3-oxoacyl-[acyl-carrier-protein] synthase (n-C14:0) (3OAS140), EC 2.3.1.86
   Dodecanoyl-ACP (n-C12:0ACP) + H+ + Malonyl-[acyl-carrier protein] -> 3-Oxotetradecanoyl-[acyl-carrier protein] + Acyl carrier protein + CO2  (cytosol)
   Genes: WP_073368968.1 or WP_073371407.1 or WP_073371504.1 or WP_073371517.1 or WP_073371855.1

21. 3-oxoacyl-[acyl-carrier-protein] reductase (n-C14:0) (3OAR140), EC 2.3.1.86
   3-Oxotetradecanoyl-[acyl-carrier protein] + H+ + NADPH <-> (R)-3-Hydroxytetradecanoyl-[acyl-carrier protein] + NADP+  (cytosol)
   Genes: WP_073368840.1 or WP_073370427.1 or WP_073371386.1

22. 3-hydroxyacyl-[acyl-carrier-protein] dehydratase (n-C14:0) (3HAD140), EC 4.2.1.59
   (R)-3-Hydroxytetradecanoyl-[acyl-carrier protein] -> H2O + Trans-Tetradec-2-enoyl-[acyl-carrier protein]  (cytosol)
   Genes: WP_073371406.1 or WP_073371621.1

23. Enoyl-[acyl-carrier-protein] reductase (NADH) (n-C14:0) (EAR140x), EC 2.3.1.-
   H+ + NADH + Trans-Tetradec-2-enoyl-[acyl-carrier protein] -> Myristoyl-ACP (n-C14:0ACP) + NAD+  (cytosol)
   Genes: WP_073371633.1

24. 3-oxoacyl-[acyl-carrier-protein] synthase (n-C16:0) (3OAS160), EC 2.3.1.86
   H+ + Malonyl-[acyl-carrier protein] + Myristoyl-ACP (n-C14:0ACP) -> 3-Oxohexadecanoyl-[acyl-carrier protein] + Acyl carrier protein + CO2  (cytosol)
   Genes: WP_073368968.1 or WP_073371407.1 or WP_073371504.1 or WP_073371517.1 or WP_073371855.1

25. 3-oxoacyl-[acyl-carrier-protein] reductase (n-C16:0) (3OAR160), EC 2.3.1.86
   3-Oxohexadecanoyl-[acyl-carrier protein] + H+ + NADPH <-> R-3-hydroxypalmitoyl-[acyl-carrier protein] + NADP+  (cytosol)
   Genes: WP_073368840.1 or WP_073370427.1 or WP_073371386.1

26. 3-hydroxyacyl-[acyl-carrier-protein] dehydratase (n-C16:0) (3HAD160), EC 4.2.1.59
   R-3-hydroxypalmitoyl-[acyl-carrier protein] -> H2O + Trans-Hexadec-2-enoyl-[acyl-carrier protein]  (cytosol)
   Genes: WP_073371406.1 or WP_073371621.1

27. Enoyl-[acyl-carrier-protein] reductase (NADH) (n-C16:0) (EAR160x), EC 1.3.1.9
   H+ + NADH + Trans-Hexadec-2-enoyl-[acyl-carrier protein] -> NAD+ + Palmitoyl-ACP (n-C16:0ACP)  (cytosol)
   Genes: WP_073371633.1

28. 3-oxoacyl-[acyl-carrier-protein] synthase (n-C18:0) (3OAS180), EC 2.3.1.41
   H+ + Malonyl-[acyl-carrier protein] + Palmitoyl-ACP (n-C16:0ACP) -> 3-Oxooctadecanoyl-[acyl-carrier protein] + Acyl carrier protein + CO2  (cytosol)
   Genes: WP_073368968.1 or WP_073371407.1 or WP_073371504.1 or WP_073371517.1 or WP_073371855.1

29. 3-oxoacyl-[acyl-carrier-protein] reductase (n-C18:0) (3OAR180), EC 1.1.1.100
   3-Oxooctadecanoyl-[acyl-carrier protein] + H+ + NADPH <-> (R)-3-Hydroxyoctadecanoyl-[acyl-carrier protein] + NADP+  (cytosol)
   Genes: WP_073368840.1 or WP_073370427.1 or WP_073371386.1

30. 3-hydroxyacyl-[acyl-carrier-protein] dehydratase (n-C18:0) (3HAD180), EC 4.2.1.61
   (R)-3-Hydroxyoctadecanoyl-[acyl-carrier protein] -> H2O + Trans-octadec-2-enoyl-[acyl-carrier protein]  (cytosol)
   Genes: WP_073371406.1 or WP_073371621.1

31. Enoyl-[acyl-carrier-protein] reductase (NADH) (n-C18:0) (EAR180x), EC 1.3.1.9
   H+ + NADH + Trans-octadec-2-enoyl-[acyl-carrier protein] -> NAD+ + Octadecanoyl-ACP (n-C18:0ACP)  (cytosol)
   Genes: WP_073371633.1

32. Acyl-[acyl-carrier-protein] synthetase  (n-C16:1) (AACPS4)
   Acyl carrier protein + ATP + Hexadecenoate (n-C16:1) -> AMP + Cis-hexadec-9-enoyl-[acyl-carrier protein] (n-C16:1) + Diphosphate  (cytosol)

33. 3-oxoacyl-[acyl-carrier-protein] synthase (n-C18:1) (3OAS181), EC 2.3.1.179
   H+ + Cis-hexadec-9-enoyl-[acyl-carrier protein] (n-C16:1) + Malonyl-[acyl-carrier protein] -> 3-oxo-cis-vacc-11-enoyl-[acyl-carrier protein] + Acyl carrier protein + CO2  (cytosol)
   Genes: WP_073368968.1 or WP_073371407.1 or WP_073371504.1 or WP_073371517.1 or WP_073371855.1

34. 3-oxoacyl-[acyl-carrier-protein] reductase (n-C18:1) (3OAR181), EC 1.1.1.100
   3-oxo-cis-vacc-11-enoyl-[acyl-carrier protein] + H+ + NADPH -> (R)-3-hydroxy-cis-vacc-11-enoyl-[acyl-carrier protein] + NADP+  (cytosol)
   Genes: WP_073368840.1 or WP_073370427.1 or WP_073371386.1

35. 3-hydroxyacyl-[acyl-carrier-protein] dehydratase (n-C18:1) (3HAD181), EC 4.2.1.61
   (R)-3-hydroxy-cis-vacc-11-enoyl-[acyl-carrier protein] -> H2O + Trans-3-cis-11-vacceoyl-[acyl-carrier protein]  (cytosol)
   Genes: WP_073371406.1 or WP_073371621.1

36. Enoyl-[acyl-carrier-protein] reductase (NADH) (n-C18:1) (EAR181x), EC 1.3.1.9
   H+ + NADH + Trans-3-cis-11-vacceoyl-[acyl-carrier protein] -> NAD+ + Cis-octadec-11-enoyl-[acyl-carrier protein] (n-C18:1)  (cytosol)
   Genes: WP_073371633.1

37. Acyl-[acyl-carrier-protein] synthetase  (n-C8:0) (AACPS9), EC 6.2.1.
   Acyl carrier protein + ATP + Octanoate (n-C8:0) -> AMP + Octanoyl-ACP (n-C8:0ACP) + Diphosphate  (cytosol)

38. Fatty-acyl-ACP hydrolase (FA80ACPHi), EC 3.1.2.21
   H2O + Octanoyl-ACP (n-C8:0ACP) -> Acyl carrier protein + H+ + Octanoate (n-C8:0)  (cytosol)
   Genes: WP_073371561.1

39. Fatty-acyl-ACP hydrolase (FA161ACPHi), EC 3.1.2.14
   H2O + Cis-hexadec-9-enoyl-[acyl-carrier protein] (n-C16:1) -> Acyl carrier protein + H+ + Hexadecenoate (n-C16:1)  (cytosol)
   Genes: WP_073371561.1

40. Fatty-acyl-ACP hydrolase (FA160ACPHi), EC 3.1.2.14
   H2O + Palmitoyl-ACP (n-C16:0ACP) -> Acyl carrier protein + H+ + Hexadecanoate (n-C16:0)  (cytosol)
   Genes: WP_073371561.1

41. Fatty-acyl-ACP hydrolase (FA140ACPHi), EC 3.1.2.14
   H2O + Myristoyl-ACP (n-C14:0ACP) -> Acyl carrier protein + H+ + Tetradecanoate (n-C14:0)  (cytosol)
   Genes: WP_073371561.1

42. Fatty-acyl-ACP hydrolase (FA100ACPHi), EC 3.1.2.21
   Decanoyl-ACP (n-C10:0ACP) + H2O -> Acyl carrier protein + Decanoate (n-C10:0) + H+  (cytosol)
   Genes: WP_073371561.1

43. Trans-2-decenoyl-ACP isomerase (T2DECAI)
   Trans-Dec-2-enoyl-[acyl-carrier protein] <-> Cis-dec-3-enoyl-[acyl-carrier protein] (n-C10:1)  (cytosol)
   Genes: WP_073371406.1

44. 3-oxoacyl-[acyl-carrier-protein] synthase (n-C12:1) (3OAS121), EC 2.3.1.41
   Cis-dec-3-enoyl-[acyl-carrier protein] (n-C10:1) + H+ + Malonyl-[acyl-carrier protein] -> 3-oxo-cis-dodec-5-enoyl-[acyl-carrier protein] + Acyl carrier protein + CO2  (cytosol)
   Genes: WP_073368968.1 or WP_073371407.1 or WP_073371504.1 or WP_073371517.1 or WP_073371855.1

45. 3-oxoacyl-[acyl-carrier-protein] reductase (n-C12:1) (3OAR121), EC 1.1.1.100
   3-oxo-cis-dodec-5-enoyl-[acyl-carrier protein] + H+ + NADPH -> (R)-3-hydroxy-cis-dodec-5-enoyl-[acyl-carrier protein] + NADP+  (cytosol)
   Genes: WP_073368840.1 or WP_073370427.1 or WP_073371386.1

46. 3-hydroxyacyl-[acyl-carrier-protein] dehydratase (n-C12:1) (3HAD121), EC 4.2.1.61
   (R)-3-hydroxy-cis-dodec-5-enoyl-[acyl-carrier protein] -> H2O + Trans-3-cis-5-dodecenoyl-[acyl-carrier protein]  (cytosol)
   Genes: WP_073371406.1 or WP_073371621.1

47. Enoyl-[acyl-carrier-protein] reductase (NADH) (n-C12:1) (EAR121x), EC 1.3.1.9
   H+ + NADH + Trans-3-cis-5-dodecenoyl-[acyl-carrier protein] -> Cis-dodec-5-enoyl-[acyl-carrier protein] (n-C12:1) + NAD+  (cytosol)
   Genes: WP_073371633.1

48. 3-oxoacyl-[acyl-carrier-protein] synthase (n-C14:1) (3OAS141), EC 2.3.1.41
   Cis-dodec-5-enoyl-[acyl-carrier protein] (n-C12:1) + H+ + Malonyl-[acyl-carrier protein] -> 3-oxo-cis-myristol-7-eoyl-[acyl-carrier protein] + Acyl carrier protein + CO2  (cytosol)
   Genes: WP_073368968.1 or WP_073371407.1 or WP_073371504.1 or WP_073371517.1 or WP_073371855.1

49. 3-oxoacyl-[acyl-carrier-protein] reductase (n-C14:1) (3OAR141), EC 1.1.1.100
   3-oxo-cis-myristol-7-eoyl-[acyl-carrier protein] + H+ + NADPH -> (R)-3-hydroxy-cis-myristol-7-eoyl-[acyl-carrier protein] + NADP+  (cytosol)
   Genes: WP_073368840.1 or WP_073370427.1 or WP_073371386.1

50. 3-hydroxyacyl-[acyl-carrier-protein] dehydratase (n-C14:1) (3HAD141), EC 4.2.1.61
   (R)-3-hydroxy-cis-myristol-7-eoyl-[acyl-carrier protein] -> H2O + Trans-3-cis-7-myristoleoyl-[acyl-carrier protein]  (cytosol)
   Genes: WP_073371406.1 or WP_073371621.1

51. Enoyl-[acyl-carrier-protein] reductase (NADH) (n-C14:1) (EAR141x), EC 1.3.1.9
   H+ + NADH + Trans-3-cis-7-myristoleoyl-[acyl-carrier protein] -> NAD+ + Cis-tetradec-7-enoyl-[acyl-carrier protein] (n-C14:1)  (cytosol)
   Genes: WP_073371633.1

52. 3-oxoacyl-[acyl-carrier-protein] synthase (n-C16:1) (3OAS161), EC 2.3.1.41
   H+ + Malonyl-[acyl-carrier protein] + Cis-tetradec-7-enoyl-[acyl-carrier protein] (n-C14:1) -> 3-oxo-cis-palm-9-eoyl-[acyl-carrier protein] + Acyl carrier protein + CO2  (cytosol)
   Genes: WP_073368968.1 or WP_073371407.1 or WP_073371504.1 or WP_073371517.1 or WP_073371855.1

53. 3-oxoacyl-[acyl-carrier-protein] reductase (n-C16:1) (3OAR161), EC 1.1.1.100
   3-oxo-cis-palm-9-eoyl-[acyl-carrier protein] + H+ + NADPH -> (R)-3-hydroxy-cis-palm-9-eoyl-[acyl-carrier protein] + NADP+  (cytosol)
   Genes: WP_073368840.1 or WP_073370427.1 or WP_073371386.1

54. 3-hydroxyacyl-[acyl-carrier-protein] dehydratase (n-C16:1) (3HAD161), EC 4.2.1.61
   (R)-3-hydroxy-cis-palm-9-eoyl-[acyl-carrier protein] -> H2O + Trans-3-cis-9-palmitoleoyl-[acyl-carrier protein]  (cytosol)
   Genes: WP_073371406.1 or WP_073371621.1

55. Enoyl-[acyl-carrier-protein] reductase (NADH) (n-C16:1) (EAR161x), EC 1.3.1.9
   H+ + NADH + Trans-3-cis-9-palmitoleoyl-[acyl-carrier protein] -> Cis-hexadec-9-enoyl-[acyl-carrier protein] (n-C16:1) + NAD+  (cytosol)
   Genes: WP_073371633.1

56. Fatty-acyl-ACP hydrolase (FA141ACPHi), EC 3.1.2.14
   H2O + Cis-tetradec-7-enoyl-[acyl-carrier protein] (n-C14:1) -> Acyl carrier protein + H+ + Tetradecenoate (n-C14:1)  (cytosol)
   Genes: WP_073371561.1

57. D-alanine-D-alanine ligase (reversible) (ALAALAr), EC 6.3.2.4
   2 D-Alanine + ATP <-> ADP + D-Alanyl-D-alanine + H+ + Phosphate  (cytosol)
   Genes: WP_073371926.1

58. UDP-N-acetylmuramoyl-L-alanyl-D-glutamyl-meso-2,6-diaminopimeloyl-D-alanyl-D-alanine synthetase (UGMDDS), EC 6.3.2.10
   D-Alanyl-D-alanine + ATP + UDP-N-acetylmuramoyl-L-alanyl-D-gamma-glutamyl-meso-2,6-diaminopimelate -> ADP + H+ + Phosphate + UDP-N-acetylmuramoyl-L-alanyl-D-glutamyl-meso-2,6-diaminopimeloyl-D-alanyl-D-alanine  (cytosol)
   Genes: WP_073369553.1

59. Phospho-N-acetylmuramoyl-pentapeptide-transferase (meso-2,6-diaminopimelate) (PAPPT3), EC 2.7.8.13
   Undecaprenyl phosphate + UDP-N-acetylmuramoyl-L-alanyl-D-glutamyl-meso-2,6-diaminopimeloyl-D-alanyl-D-alanine -> Undecaprenyl-diphospho-N-acetylmuramoyl-L-alanyl-D-glutamyl-meso-2,6-diaminopimeloyl-D-alanyl-D-alanine + UMP  (cytosol)
   Genes: WP_073368496.1

60. UDP-N-acetylglucosamine-N-acetylmuramyl-(pentapeptide)pyrophosphoryl-undecaprenol N-acetylglucosamine transferase (UAGPT3), EC 2.4.1.227
   UDP-N-acetyl-D-glucosamine + Undecaprenyl-diphospho-N-acetylmuramoyl-L-alanyl-D-glutamyl-meso-2,6-diaminopimeloyl-D-alanyl-D-alanine -> H+ + Undecaprenyl-diphospho-N-acetylmuramoyl-(N-acetylglucosamine)-L-ala-D-glu-meso-2,6-diaminopimeloyl-D-ala-D-ala + UDP  (cytosol)
   Genes: WP_073368500.1

61. Fatty-acid-CoA thioesterase (tetradecanoate) (FACOAE140), EC 3.1.2.2
   H2O + Tetradecanoyl-CoA (n-C14:0CoA) -> CoA + H+ + Tetradecanoate (n-C14:0)  (cytosol)
   Genes: WP_073371249.1

62. Fatty-acid-CoA thioesterase (hexadecanoate) (FACOAE160), EC 3.1.2.22
   H2O + Palmitoyl-CoA (n-C16:0CoA) -> CoA + H+ + Hexadecanoate (n-C16:0)  (cytosol)
   Genes: WP_073371249.1

63. Fatty-acid-CoA ligase (dodecanoate transport via vectoral Co-A coupling) (FACOAL120t2pp)
   ATP [cytosol] + CoA [cytosol] + Dodecanoate (n-C12:0) [periplasm] + H+ [periplasm] -> AMP [cytosol] + Dodecanoyl-CoA (n-C12:0CoA) [cytosol] + H+ [cytosol] + Diphosphate [cytosol]

64. Fatty-acid-CoA ligase (tetradecenoate transport via vectoral Co-A coupling) (FACOAL141t2pp)
   ATP [cytosol] + CoA [cytosol] + H+ [periplasm] + Tetradecenoate (n-C14:1) [periplasm] -> AMP [cytosol] + H+ [cytosol] + Diphosphate [cytosol] + Tetradecenoyl-CoA (n-C14:1CoA) [cytosol]

65. Fatty-acid-CoA ligase (hexadecenoate transport via vectoral Co-A coupling) (FACOAL161t2pp)
   ATP [cytosol] + CoA [cytosol] + H+ [periplasm] + Hexadecenoate (n-C16:1) [periplasm] -> AMP [cytosol] + H+ [cytosol] + Hexadecenoyl-CoA (n-C16:1CoA) [cytosol] + Diphosphate [cytosol]

66. Fatty-acid-CoA thioesterase (hexadecenoate) (FACOAE161)
   H2O + Hexadecenoyl-CoA (n-C16:1CoA) -> CoA + H+ + Hexadecenoate (n-C16:1)  (cytosol)
   Genes: WP_073371249.1

67. Fatty-acid-CoA ligase (octadecanoate transport via vectoral Co-A coupling) (FACOAL180t2pp)
   ATP [cytosol] + CoA [cytosol] + H+ [periplasm] + Octadecanoate (n-C18:0) [periplasm] -> AMP [cytosol] + H+ [cytosol] + Diphosphate [cytosol] + Stearoyl-CoA (n-C18:0CoA) [cytosol]

68. Fatty-acid-CoA ligase (octadecenoate transport via vectoral Co-A coupling) (FACOAL181t2pp)
   ATP [cytosol] + CoA [cytosol] + H+ [periplasm] + Octadecenoate (n-C18:1) [periplasm] -> AMP [cytosol] + H+ [cytosol] + Octadecenoyl-CoA (n-C18:1CoA) [cytosol] + Diphosphate [cytosol]

69. Glucosamine-1-phosphate N-acetyltransferase (G1PACT), EC 2.3.1.157
   Acetyl-CoA + D-Glucosamine 1-phosphate -> N-Acetyl-D-glucosamine 1-phosphate + CoA + H+  (cytosol)
   Genes: WP_073370075.1

70. UDP-N-acetylglucosamine diphosphorylase (UAGDP), EC 2.7.7.23
   N-Acetyl-D-glucosamine 1-phosphate + H+ + UTP -> Diphosphate + UDP-N-acetyl-D-glucosamine  (cytosol)
   Genes: WP_073370075.1

71. UDP-N-acetylglucosamine 1-carboxyvinyltransferase (UAGCVT), EC 2.5.1.7
   Phosphoenolpyruvate + UDP-N-acetyl-D-glucosamine -> Phosphate + UDP-N-acetyl-3-O-(1-carboxyvinyl)-D-glucosamine  (cytosol)
   Genes: WP_073370342.1

72. UDP-N-acetylenolpyruvoylglucosamine reductase (UAPGR), EC 1.3.1.98
   H+ + NADPH + UDP-N-acetyl-3-O-(1-carboxyvinyl)-D-glucosamine -> NADP+ + UDP-N-acetylmuramate  (cytosol)
   Genes: WP_073371905.1

73. UDP-N-acetylmuramoyl-L-alanine synthetase (UAMAS), EC 6.3.2.8
   L-Alanine + ATP + UDP-N-acetylmuramate -> ADP + H+ + Phosphate + UDP-N-acetylmuramoyl-L-alanine  (cytosol)
   Genes: WP_073368502.1 or WP_073370590.1

74. UDP-N-acetylmuramoyl-L-alanyl-D-glutamate synthetase (UAMAGS), EC 6.3.2.9
   ATP + D-Glutamate + UDP-N-acetylmuramoyl-L-alanine -> ADP + H+ + Phosphate + UDP-N-acetylmuramoyl-L-alanyl-D-glutamate  (cytosol)
   Genes: WP_073368497.1

75. UDP-N-acetylmuramoyl-L-alanyl-D-glutamyl-meso-2,6-diaminopimelate synthetase (UAAGDS), EC 6.3.2.13
   Meso-2,6-Diaminoheptanedioate + ATP + UDP-N-acetylmuramoyl-L-alanyl-D-glutamate -> ADP + H+ + Phosphate + UDP-N-acetylmuramoyl-L-alanyl-D-gamma-glutamyl-meso-2,6-diaminopimelate  (cytosol)
   Genes: WP_073368494.1

76. Alpha-D-glucose cytidylyltransferase (G1PCTYT), EC 2.7.7.33
   CTP + D-Glucose 1-phosphate + H+ <-> Diphosphate + CDP-glucose  (cytosol)
   Genes: WP_073370219.1

77. CDP glucose 4 6 dehydratase (CDPGLC46DH), EC 4.2.1.45
   CDP-glucose -> H2O + CDP-4-dehydro-6-deoxy-D-glucose  (cytosol)

78. CDP 4 dehydro 6 deoxyglucose reductase (CDP4D6DGLCRx)
   H+ + NADH + CDP-4-dehydro-6-deoxy-D-glucose -> H2O + NAD+ + CDP-4-dehydro-3-6-dideoxy-D-glucose  (cytosol)

79. CDP abequose synthase (CDPABEQS)
   H+ + NADH + CDP-4-dehydro-3-6-dideoxy-D-glucose -> NAD+ + CDP-abequose  (cytosol)

80. Glucose-1-phosphate thymidylyltransferase (G1PTT), EC 2.7.7.24
   DTTP + D-Glucose 1-phosphate + H+ -> DTDPglucose + Diphosphate  (cytosol)
   Genes: WP_073369841.1 or WP_073369845.1

81. DTDPglucose 4,6-dehydratase (TDPGDH), EC 4.2.1.46
   DTDPglucose -> DTDP-4-dehydro-6-deoxy-D-glucose + H2O  (cytosol)
   Genes: WP_073369753.1 or WP_073369794.1 or WP_073369842.1 or WP_073370230.1 or WP_073370760.1

82. DTDP-4-dehydrorhamnose 3,5-epimerase (TDPDRE), EC 5.1.3.13
   DTDP-4-dehydro-6-deoxy-D-glucose -> DTDP-4-dehydro-6-deoxy-L-mannose  (cytosol)
   Genes: WP_073369837.1

83. DTDP-4-dehydrorhamnose reductase (TDPDRR), EC 1.1.1.133
   DTDP-4-dehydro-6-deoxy-L-mannose + H+ + NADPH -> DTDP-L-rhamnose + NADP+  (cytosol)
   Genes: WP_073369839.1

84. UTP-glucose-1-phosphate uridylyltransferase (irreversible) (GALUi), EC 2.7.7.9
   D-Glucose 1-phosphate + H+ + UTP -> Diphosphate + UDPglucose  (cytosol)
   Genes: WP_073367809.1

85. UDPglucose 6-dehydrogenase (UDPGD), EC 1.1.1.22
   H2O + 2 NAD+ + UDPglucose -> 3 H+ + 2 NADH + UDP-D-glucuronate  (cytosol)
   Genes: WP_073369790.1

86. Glutamine-fructose-6-phosphate transaminase (GF6PTA), EC 2.6.1.16
   D-Fructose 6-phosphate + L-Glutamine -> D-Glucosamine 6-phosphate + L-Glutamate  (cytosol)
   Genes: WP_073367945.1

87. Glutamate racemase (GLUR), EC 5.1.1.3
   D-Glutamate <-> L-Glutamate  (cytosol)
   Genes: WP_073367073.1

88. O-antigen Acetyl-Transferase (OACT)
   Acetyl-CoA + Undecaprenyl diphosphate galactose-rhamnose-mannose-abequose -> CoA + Undecaprenyl diphosphate galactose-rhamnose-mannose-abequose-acetyl  (cytosol)

89. Undecaprenyl-diphosphatase (UDCPDP)
   H2O + Undecaprenyl diphosphate -> H+ + Phosphate + Undecaprenyl phosphate  (cytosol)
   Genes: WP_073368129.1

90. Undecaprenyl-diphosphatase (periplasm) (UDCPDPex)
   H2O + Undecaprenyl diphosphate -> H+ + Phosphate + Undecaprenyl phosphate  (extracellular space)
   Genes: WP_073368129.1

91. GDP-mannose phyrophosphatase (GDPMNP), EC 3.6.1.21
   GDP-D-mannose + H2O -> GMP + 2 H+ + D-Mannose 1-phosphate  (cytosol)
   Genes: WP_073370096.1

92. Mannose-1-phosphate guanylyltransferase (GDP) (MAN1PT2), EC 2.7.7.22
   GDP + H+ + D-Mannose 1-phosphate -> GDP-D-mannose + Phosphate  (cytosol)
   Genes: WP_073370614.1